Pathway: D-Amino acid metabolism - Staphylococcus epidermidis RP62A (MRSE)
KEGG pathway ser00470
Organism: Staphylococcus epidermidis RP62A (MRSE) (Prokaryotes > Bacteria > Bacilli > Staphylococcus)
Derived from the reference map by orthology, which does not show that the pathway is active here.
Class: Metabolism > Metabolism of other amino acids

[Staphylopine biosynthesis, L-histidine => staphylopine (module M00949, complete in this genome)]
1. L-Histidine <=> D-Histidine (R12313, EC 5.1.1.24). Catalysed by histidine racemase: SERP2375.
2. D-Histidine => (2S)-2-Amino-4-{[(1R)-1-carboxy-2-(1H-imidazol-4-yl)ethyl]amino}butanoate. S-Adenosyl-L-methionine + D-Histidine <=> (2S)-2-Amino-4-{[(1R)-1-carboxy-2-(1H-imidazol-4-yl)ethyl]amino}butanoate + 5'-Methylthioadenosine (R12341, EC 2.5.1.152). Catalysed by histidine 2-aminobutanoyltransferase: SERP2374.
3. (2S)-2-Amino-4-{[(1R)-1-carboxy-2-(1H-imidazol-4-yl)ethyl]amino}butanoate => Staphylopine. Staphylopine + NADP+ + H2O <=> (2S)-2-Amino-4-{[(1R)-1-carboxy-2-(1H-imidazol-4-yl)ethyl]amino}butanoate + Pyruvate + NADPH + H+ (R12237, EC 1.5.1.52). Catalysed by staphylopine/pseudopaline/yersinopine dehydrogenase: SERP2373.

[Further reactions]
* D-Ornithine <=> 5-Amino-2-oxopentanoic acid. D-Ornithine + 2-Oxo acid <=> 5-Amino-2-oxopentanoic acid + D-Amino acid (R02459, EC 2.6.1.21). Catalysed by D-alanine transaminase: dat (SERP1309).
* D-Arginine <=> 5-Guanidino-2-oxopentanoate. D-Arginine + 2-Oxo acid <=> 5-Guanidino-2-oxopentanoate + D-Amino acid (R02924, EC 2.6.1.21). Catalysed by D-alanine transaminase: dat.
* L-Alanine <=> D-Alanine (R00401, EC 5.1.1.1). Catalysed by alanine racemase: SERP0969, alr (SERP1683).
* D-Alanine <=> Pyruvate. D-Alanine + 2-Oxoglutarate <=> Pyruvate + D-Glutamate (R01148, EC 2.6.1.21). Catalysed by D-alanine transaminase: dat.
* D-Alanine => D-Alanyl-D-alanine. ATP + 2 D-Alanine <=> ADP + Orthophosphate + D-Alanyl-D-alanine (R01150, EC 6.3.2.4). Catalysed by D-alanine-D-alanine ligase: SERP1690.
* D-Alanine <=> Pyruvate. D-Amino acid + Pyruvate <=> 2-Oxo acid + D-Alanine (R01344, EC 2.6.1.21). Catalysed by D-alanine transaminase: dat.
* D-Alanine => O-D-Alanyl-poly(ribitol phosphate). ATP + D-Alanine + Poly(ribitol phosphate) <=> AMP + Diphosphate + O-D-Alanyl-poly(ribitol phosphate) (R02718, EC 6.1.1.13). Catalysed by D-alanine--poly(phosphoribitol) ligase subunit 1: dltA (SERP0518); D-alanine--poly(phosphoribitol) ligase subunit 2: dltC (SERP0520).
* D-Glutamine => D-Glutamate. D-Glutamine + H2O <=> D-Glutamate + Ammonia (R01579, EC 3.5.1.2). Catalysed by phosphoribosylformylglycinamidine synthase subunit PurQ / glutaminase: purQ (SERP0653).
* D-Glutamate => UDP-N-acetylmuramoyl-L-alanyl-D-glutamate. ATP + UDP-N-acetylmuramoyl-L-alanine + D-Glutamate <=> ADP + Orthophosphate + UDP-N-acetylmuramoyl-L-alanyl-D-glutamate (R02783, EC 6.3.2.9). Catalysed by UDP-N-acetylmuramoylalanine--D-glutamate ligase: murD (SERP0748).
* L-Glutamate <=> D-Glutamate (R00260, EC 5.1.1.3). Catalysed by glutamate racemase: murI (SERP0733).
* L-Ornithine <=> D-Ornithine (R00672, EC 5.1.1.12). Catalysed by ornithine racemase: SERP1778.
* D-Phenylalanine <=> Phenylpyruvate. D-Phenylalanine + 2-Oxoglutarate <=> Phenylpyruvate + D-Glutamate (R01582, EC 2.6.1.21). Catalysed by D-alanine transaminase: dat.
* meso-2,6-Diaminoheptanedioate => L-Lysine. meso-2,6-Diaminoheptanedioate <=> L-Lysine + CO2 (R00451, EC 4.1.1.20). Catalysed by diaminopimelate decarboxylase: lysA (SERP0970).
* D-Lysine => 6-Amino-2-oxohexanoate. D-Lysine + 2-Oxo acid <=> 6-Amino-2-oxohexanoate + D-Amino acid (R02851, EC 2.6.1.21). Catalysed by D-alanine transaminase: dat.
* Pseudopaline + NADP+ + H2O <=> N-[(3S)-3-Amino-3-carboxypropyl]-L-histidine + 2-Oxoglutarate + NADPH + H+ (R13703). Catalysed by staphylopine/pseudopaline/yersinopine dehydrogenase: SERP2373.

[Modules complete in this genome]
* Staphylopine biosynthesis, L-histidine => staphylopine (M00949)
